Leukotriene receptors

Organism: Xenopus tropicalis
Source: Reactome R-XTR-391906

Inferred computationally, by protein orthology, from the curated human pathway; names of forms and residue numbers follow that pathway's proteins.

Parent pathway: Eicosanoid ligand-binding receptors

References, PMID: 12615958

Steps:

(1) BLT receptors can bind LTB4
LTB4 [extracellular region] + ltb4r2 [plasma membrane] → LTB4R,LTB4R2:LTB [plasma membrane]
Where:
  LTB4 = leukotriene B4(1-)
  LTB4R,LTB4R2:LTB = complex of LTB4, ltb4r2
References, PMID: 10934230, 9177352, 2548477

Participating genes (1): ltb4r2